GDP-L-fucose biosynthesis via de novo pathway in Chitinophaga niastensis

Class: Nucleotide-sugar biosynthesis. Proteins placed by automatic annotation (unreviewed entries).

Sub-pathway: GDP-L-fucose from GDP-alpha-D-mannose
Step 2 of 2: GDP-L-fucose synthase (EC 1.1.1.271). Genes: fcl (CLV51_101261, A0A2P8HRT4)
  GDP-beta-L-fucose + NADP(+) = GDP-4-dehydro-alpha-D-rhamnose + NADPH + H(+) [RHEA:18885]
